Glycogen biosynthesis in Antrostomus carolinensis

Class: Glycan biosynthesis. Proteins placed by automatic annotation (unreviewed entries).

Member: glycogen(starch) synthase (EC 2.4.1.11). Genes: N321_08480 (A0A094KMB2)
  [(1->4)-alpha-D-glucosyl](n) + UDP-alpha-D-glucose = [(1->4)-alpha-D-glucosyl](n+1) + UDP + H(+) [RHEA:18549]
